Protoheme biosynthesis in Alkalicoccus daliensis

Class: Porphyrin-containing compound metabolism. Proteins placed by automatic annotation (unreviewed entries).

Member: coproporphyrinogen III oxidase (coproporphyrin-forming) (EC 1.3.3.15). Genes: SAMN04488053_101934 (A0A1H0BMK0)
  coproporphyrinogen III + 3 O2 = coproporphyrin III + 3 H2O2 [RHEA:43436]
Member: coproporphyrin ferrochelatase (EC 4.99.1.9). Genes: cpfC (SAMN04488053_101935, A0A1H0BMI8)
  Fe-coproporphyrin III + 2 H(+) = coproporphyrin III + Fe(2+) [RHEA:49572]
